Organism: Dothidotthia symphoricarpi CBS 119687. Proteins placed by automatic annotation (unreviewed entries).

Other members. Genes: P153DRAFT_365899 (A0A6A6AG56)

Pathway: glycerol degradation via glycerol kinase pathway (polyol metabolism) in Dothidotthia symphoricarpi CBS 119687.
